Organism: Nitrincola tapanii. Proteins placed by automatic annotation (unreviewed entries).

Sub-pathway: XMP from IMP
Step 1 of 1: IMP dehydrogenase (EC 1.1.1.205). Genes: guaB (E1H14_11035, A0A5A9VZX6)
  IMP + NAD(+) + H2O = XMP + NADH + H(+) [RHEA:11708]

Pathway: XMP biosynthesis via de novo pathway (purine metabolism) in Nitrincola tapanii.
